MapMan bin: Protein modification > S-nitrosylation > S-nitrosoglutathione reductase (GSNOR)
Species: Lupinus albus
Database: MapMan bin assignment (PLAZA 5.0)
Identifier: 18.7.1
Parent bin: Protein modification > S-nitrosylation

Genes assigned to this bin (1):
- Lalb_Chr20g0113461
